Organism: Dictyostelium discoideum

Inferred computationally, by protein orthology, from the curated human pathway; names of forms and residue numbers follow that pathway's proteins.

Steps, following the curated links (steps without a link are placed after those that make their inputs):

Step 1. Acireductone is created
Reaction: 2,3-DMPP + H2O -> Pi + Acireductone
Compartment: cytosol
Catalyst: E1:Mg++, acireductone synthase activity (EC 3.1.3.77)
Where:
  2,3-DMPP = 5-(methylsulfanyl)-2,3-dioxopentyl phosphate(2-)
  Acireductone = 1,2-dihydroxy-5-(methylthio)pent-1-en-3-one
  E1:Mg++ = complex of ENOPH1, Mg2+
Evidence (PubMed): 15843022
Next: step 2

Step 2. Acireductone is oxidized to MOB
Reaction: O2 + Acireductone -> 4MTOBUTA + HCOOH + 2 H+
Compartment: cytosol
Catalyst: ARD:Fe++, acireductone dioxygenase [iron(II)-requiring] activity (EC 1.13.11.54)
Where:
  4MTOBUTA = 4-methylthio-2-oxobutanoate
  HCOOH = formate
  ARD:Fe++ = complex of Fe2+, ADI1
Evidence (PubMed): 17786183

Step 3. Methylthio-ribulose-P => Methylthio-ribose-P
Reaction: MTRIBUP -> MTRIBP
Compartment: cytosol
Catalyst: MRI1 (DDB_G0283309), S-methyl-5-thioribose-1-phosphate isomerase activity (EC 5.3.1.23)
Where:
  MTRIBUP = S-methyl-5-thio-D-ribulose 1-phosphate(2-)
  MTRIBP = S-methyl-5-thio-alpha-D-ribose 1-phosphate(2-)
Evidence (PubMed): 19620624

Step 4. Methylthio-ribose-P => Methylthio-ribulose-P
Reaction: MTRIBP -> MTRIBUP
Compartment: cytosol
Catalyst: MRI1 (DDB_G0283309), S-methyl-5-thioribose-1-phosphate isomerase activity (EC 5.3.1.23)
Evidence (PubMed): 19620624

Members (3): DDB_G0283309, adi1, enoph1

Pathway: Methionine salvage pathway
Reactome R-DDI-1237112; GO: L-methionine salvage (GO:0071267)

Part of: Sulfur amino acid metabolism

Evidence (PubMed): 19946895, 18625006